Protoporphyrin-IX biosynthesis in Paenacidovorax caeni

Class: Porphyrin-containing compound metabolism. Proteins placed by automatic annotation (unreviewed entries).

Sub-pathway: 5-aminolevulinate from L-glutamyl-tRNA(Glu)
Step 1 of 2: glutamyl-tRNA reductase (EC 1.2.1.70). Genes: hemA (SAMN04489707_1003108, A0A1I7FXD5)
  (S)-4-amino-5-oxopentanoate + tRNA(Glu) + NADP(+) = L-glutamyl-tRNA(Glu) + NADPH + H(+) [RHEA:12344]
Step 2 of 2: glutamate-1-semialdehyde 2,1-aminomutase (EC 5.4.3.8). Genes: hemL (SAMN04489707_1001127, A0A1I7F2Q3)
  (S)-4-amino-5-oxopentanoate = 5-aminolevulinate [RHEA:14265]

Sub-pathway: coproporphyrinogen-III from 5-aminolevulinate
Step 1 of 4: porphobilinogen synthase (EC 4.2.1.24). Genes: SAMN04489707_104120 (A0A1I7K961)
  2 5-aminolevulinate = porphobilinogen + 2 H2O + H(+) [RHEA:24064]
Step 2 of 4: hydroxymethylbilane synthase (EC 2.5.1.61). Genes: hemC (SAMN04489707_103723, A0A1I7K478)
  4 porphobilinogen + H2O = hydroxymethylbilane + 4 NH4(+) [RHEA:13185]
Step 4 of 4: uroporphyrinogen decarboxylase (EC 4.1.1.37). Genes: hemE (SAMN04489707_100625, A0A1I7GLS2)
  uroporphyrinogen III + 4 H(+) = coproporphyrinogen III + 4 CO2 [RHEA:19865]

Sub-pathway: protoporphyrinogen-IX from coproporphyrinogen-III (AdoMet route)
Step 1 of 1: coproporphyrinogen dehydrogenase (EC 1.3.98.3). Genes: SAMN04489707_102832 (A0A1I7JNP0)
  coproporphyrinogen III + 2 S-adenosyl-L-methionine = protoporphyrinogen IX + 2 5'-deoxyadenosine + 2 L-methionine + 2 CO2 [RHEA:15425]

Sub-pathway: protoporphyrinogen-IX from coproporphyrinogen-III (O2 route)
Step 1 of 1: coproporphyrinogen oxidase (EC 1.3.3.3). Genes: hemF (SAMN04489707_101223, A0A1I7HS14)
  coproporphyrinogen III + O2 + 2 H(+) = protoporphyrinogen IX + 2 CO2 + 2 H2O [RHEA:18257]

Sub-pathway: protoporphyrin-IX from protoporphyrinogen-IX
Step 1 of 1. Genes: SAMN04489707_10729 (A0A1I7KTV8)
  protoporphyrinogen IX + 3 A = protoporphyrin IX + 3 AH2 [RHEA:62000]
